Valine, leucine and isoleucine degradation - Pseudodesulfovibrio thermohalotolerans
KEGG pathway pthe00280
Organism: Pseudodesulfovibrio thermohalotolerans (Prokaryotes > Bacteria > Thermodesulfobacteriota > Pseudodesulfovibrio)
Projected from a reference pathway through KEGG orthologs, so not all of it need apply to this organism.
Only part of this genome's gene assignments is listed here.
Class: Metabolism > Amino acid metabolism

## Reactions
  L-Leucine <=> 4-Methyl-2-oxopentanoate. L-Leucine + 2-Oxoglutarate <=> 4-Methyl-2-oxopentanoate + L-Glutamate (R01090, EC 2.6.1.42). Catalysed by branched-chain amino acid aminotransferase: LF599_10010, LF599_10735.
  Enzyme N6-(dihydrolipoyl)lysine => Enzyme N6-(lipoyl)lysine. Enzyme N6-(dihydrolipoyl)lysine + NAD+ <=> Enzyme N6-(lipoyl)lysine + NADH + H+ (R07618, EC 1.8.1.4). Catalysed by dihydrolipoyl dehydrogenase: LF599_06270.
  (S)-3-Hydroxyisobutyrate <=> (S)-Methylmalonate semialdehyde. (S)-3-Hydroxyisobutyrate + NAD+ <=> (S)-Methylmalonate semialdehyde + NADH + H+ (R05066, EC 1.1.1.31). Catalysed by 3-hydroxyisobutyrate dehydrogenase: LF599_06665.
  L-Valine <=> 3-Methyl-2-oxobutanoic acid. L-Valine + 2-Oxoglutarate <=> 3-Methyl-2-oxobutanoic acid + L-Glutamate (R01214, EC 2.6.1.42). Catalysed by branched-chain amino acid aminotransferase: LF599_10010, LF599_10735.
  L-Isoleucine <=> (S)-3-Methyl-2-oxopentanoic acid. L-Isoleucine + 2-Oxoglutarate <=> (S)-3-Methyl-2-oxopentanoic acid + L-Glutamate (R02199, EC 2.6.1.42). Catalysed by branched-chain amino acid aminotransferase: LF599_10010, LF599_10735.
